A KEGG organism pathway
Organism: Actinomyces sp. Chiba101 (Prokaryotes > Bacteria > Actinomycetota > Actinomyces)
Derived from the reference map by orthology, which does not show that the pathway is active here.

## Reaction sequence 1
1) Pyruvate => (S)-2-Acetolactate. (S)-2-Acetolactate + CO2 <=> 2 Pyruvate (R00226, EC 2.2.1.6). Catalysed by acetolactate synthase I/II/III large subunit: CHIBA101_1709; acetolactate synthase I/III small subunit: CHIBA101_1708.
2) (S)-2-Acetolactate <=> 3-Hydroxy-3-methyl-2-oxobutanoic acid (R05071, EC 1.1.1.86). Catalysed by ketol-acid reductoisomerase: CHIBA101_1707.
3) 3-Hydroxy-3-methyl-2-oxobutanoic acid <=> (R)-2,3-Dihydroxy-3-methylbutanoate. (R)-2,3-Dihydroxy-3-methylbutanoate + NADP+ <=> 3-Hydroxy-3-methyl-2-oxobutanoic acid + NADPH + H+ (R04440, EC 1.1.1.86). Catalysed by ketol-acid reductoisomerase: CHIBA101_1707.
Alternative to steps 2-3: (S)-2-Acetolactate => (R)-2,3-Dihydroxy-3-methylbutanoate. (R)-2,3-Dihydroxy-3-methylbutanoate + NADP+ <=> (S)-2-Acetolactate + NADPH + H+ (R04439, EC 1.1.1.86). Catalysed by ketol-acid reductoisomerase: CHIBA101_1707.
4) (R)-2,3-Dihydroxy-3-methylbutanoate => 3-Methyl-2-oxobutanoic acid. (R)-2,3-Dihydroxy-3-methylbutanoate <=> 3-Methyl-2-oxobutanoic acid + H2O (R04441, EC 4.2.1.9). Catalysed by dihydroxy-acid dehydratase: CHIBA101_2123.
5) 3-Methyl-2-oxobutanoic acid => L-Valine. L-Valine + 2-Oxoglutarate <=> 3-Methyl-2-oxobutanoic acid + L-Glutamate (R01214, EC 2.6.1.42). Catalysed by branched-chain amino acid aminotransferase: CHIBA101_1705.
6) New starting compound: 2-Oxobutanoate => (S)-2-Aceto-2-hydroxybutanoate. Pyruvate + 2-Oxobutanoate <=> (S)-2-Aceto-2-hydroxybutanoate + CO2 (R08648, EC 2.2.1.6). Catalysed by acetolactate synthase I/II/III large subunit: CHIBA101_1709; acetolactate synthase I/III small subunit: CHIBA101_1708.
7) (S)-2-Aceto-2-hydroxybutanoate <=> (R)-3-Hydroxy-3-methyl-2-oxopentanoate (R05069, EC 1.1.1.86). Catalysed by ketol-acid reductoisomerase: CHIBA101_1707.
8) (R)-3-Hydroxy-3-methyl-2-oxopentanoate <=> (R)-2,3-Dihydroxy-3-methylpentanoate. (R)-2,3-Dihydroxy-3-methylpentanoate + NADP+ <=> (R)-3-Hydroxy-3-methyl-2-oxopentanoate + NADPH + H+ (R05068, EC 1.1.1.86). Catalysed by ketol-acid reductoisomerase: CHIBA101_1707.
9) (R)-2,3-Dihydroxy-3-methylpentanoate => (S)-3-Methyl-2-oxopentanoic acid. (R)-2,3-Dihydroxy-3-methylpentanoate <=> (S)-3-Methyl-2-oxopentanoic acid + H2O (R05070, EC 4.2.1.9). Catalysed by dihydroxy-acid dehydratase: CHIBA101_2123.
10) (S)-3-Methyl-2-oxopentanoic acid => L-Isoleucine. L-Isoleucine + 2-Oxoglutarate <=> (S)-3-Methyl-2-oxopentanoic acid + L-Glutamate (R02199, EC 2.6.1.42). Catalysed by branched-chain amino acid aminotransferase: CHIBA101_1705.

## Reaction sequence 2
1) 3-Methyl-2-oxobutanoic acid + Acetyl-CoA => alpha-Isopropylmalate. alpha-Isopropylmalate + CoA <=> Acetyl-CoA + 3-Methyl-2-oxobutanoic acid + H2O (R01213, EC 2.3.3.13). Catalysed by 2-isopropylmalate synthase: CHIBA101_1060, CHIBA101_1689.
2) alpha-Isopropylmalate <=> (2R,3S)-3-Isopropylmalate. alpha-Isopropylmalate <=> 2-Isopropylmaleate + H2O (R03968, EC 4.2.1.33). Catalysed by 3-isopropylmalate/(R)-2-methylmalate dehydratase large subunit: CHIBA101_1573; 3-isopropylmalate/(R)-2-methylmalate dehydratase small subunit: CHIBA101_1572. Then: (2R,3S)-3-Isopropylmalate <=> 2-Isopropylmaleate + H2O (R04001, EC 4.2.1.33). Catalysed by 3-isopropylmalate/(R)-2-methylmalate dehydratase large subunit: CHIBA101_1573; 3-isopropylmalate/(R)-2-methylmalate dehydratase small subunit: CHIBA101_1572.
3) (2R,3S)-3-Isopropylmalate => 4-Methyl-2-oxopentanoate. (2R,3S)-3-Isopropylmalate + NAD+ <=> (2S)-2-Isopropyl-3-oxosuccinate + NADH + H+ (R04426, EC 1.1.1.85). Catalysed by 3-isopropylmalate dehydrogenase: CHIBA101_1706. Then: 4-Methyl-2-oxopentanoate + CO2 <=> (2S)-2-Isopropyl-3-oxosuccinate (R01652). Non-enzymatic.

## Reaction sequence 3 (genes listed for only part of it)
1) Pyruvate => (R)-2-Methylmalate. Reaction R07399. No gene is listed for this step.
2) (R)-2-Methylmalate => 2-Methylmaleate. (R)-2-Methylmalate <=> 2-Methylmaleate + H2O (R03896, EC 4.2.1.35). Catalysed by 3-isopropylmalate/(R)-2-methylmalate dehydratase large subunit: CHIBA101_1573; 3-isopropylmalate/(R)-2-methylmalate dehydratase small subunit: CHIBA101_1572.
3) 2-Methylmaleate => D-erythro-3-Methylmalate. 2-Methylmaleate + H2O <=> D-erythro-3-Methylmalate (R03898, EC 4.2.1.35). Catalysed by 3-isopropylmalate/(R)-2-methylmalate dehydratase large subunit: CHIBA101_1573; 3-isopropylmalate/(R)-2-methylmalate dehydratase small subunit: CHIBA101_1572.
4) D-erythro-3-Methylmalate => 2-Oxobutanoate. 2-Oxobutanoate + CO2 + NADH + H+ <=> D-erythro-3-Methylmalate + NAD+ (R00994, EC 1.1.1.85). Catalysed by 3-isopropylmalate dehydrogenase: CHIBA101_1706.

## Further reactions
L-Threonine => 2-Oxobutanoate. L-Threonine <=> 2-Oxobutanoate + Ammonia (R00996, EC 4.3.1.19). Catalysed by threonine dehydratase: CHIBA101_2122.
L-Leucine <=> 4-Methyl-2-oxopentanoate. L-Leucine + 2-Oxoglutarate <=> 4-Methyl-2-oxopentanoate + L-Glutamate (R01090, EC 2.6.1.42). Catalysed by branched-chain amino acid aminotransferase: CHIBA101_1705.

This pathway is Valine, leucine and isoleucine biosynthesis - Actinomyces sp. Chiba101.
KEGG pathway actc00290
Class: Metabolism > Amino acid metabolism

## Modules complete in this genome
Valine/isoleucine biosynthesis, pyruvate => valine / 2-oxobutanoate => isoleucine (M00019)
Isoleucine biosynthesis, threonine => 2-oxobutanoate => isoleucine (M00570)
Leucine biosynthesis, 2-oxoisovalerate => 2-oxoisocaproate (M00432)
